Keratan sulfate biosynthesis

Organism: Caenorhabditis elegans
Source: Reactome R-CEL-2022854; GO: keratan sulfate proteoglycan biosynthetic process (GO:0018146)

Inferred computationally, by protein orthology, from the curated human pathway; names of forms and residue numbers follow that pathway's proteins.

Part of: Keratan sulfate/keratin metabolism

Evidence (PubMed): 11030741, 12512857, 20213925

Steps:

Step 1. SLC35D2 exchanges UDP-GlcNAc for UMP
Inputs: UDP-GlcNAc [cytosol] + UMP [Golgi lumen]
Outputs: UDP-GlcNAc [Golgi lumen] + UMP [cytosol]
Catalysed by: sqv-7 [Golgi membrane], nucleotide-sugar transmembrane transporter activity
Where:
  UDP-GlcNAc = UDP-N-acetyl-alpha-D-glucosamine(2-)
  UMP = uridine 5'-monophosphate(2-)
Evidence (PubMed): 15607426, 15082721
Leads on, in another pathway, to: EXTL3 dimer transfers GlcNAc to the GAG linker (in HS-GAG biosynthesis)

Members (1): sqv-7